Protein modification > phosphorylation > CAMK protein kinase superfamily > protein kinase (GRIK)
Cucumis sativus L., MapMan bin assignment (PLAZA 5.0)

Identifier: 18.4.5.9
Parent bin: Protein modification > phosphorylation > CAMK protein kinase superfamily

Genes assigned to this bin (1):
- CsaV3_6G013850
